# Lipid metabolism > fatty acid biosynthesis > fatty acid desaturation > delta-9 stearoyl-ACP desaturase

Organism: Citrus clementina
Source: MapMan bin assignment (PLAZA 5.0)

Genes assigned to this bin (7):
- LOC18042892 (stearoyl-[acyl-carrier-protein] 9-desaturase, chloroplastic)
- LOC18043101 (stearoyl-[acyl-carrier-protein] 9-desaturase 5, chloroplastic)
- LOC18049689 (stearoyl-[acyl-carrier-protein] 9-desaturase, chloroplastic)
- LOC18043050 (stearoyl-[acyl-carrier-protein] 9-desaturase 5, chloroplastic)
- LOC18034454 (stearoyl-[acyl-carrier-protein] 9-desaturase 6, chloroplastic)
- LOC18044694 (stearoyl-[acyl-carrier-protein] 9-desaturase 5, chloroplastic)
- LOC18040514 (stearoyl-[acyl-carrier-protein] 9-desaturase 6, chloroplastic)

Identifier: 5.1.7.2
Parent bin: Lipid metabolism > fatty acid biosynthesis > fatty acid desaturation
